# Phenylalanine metabolism - Pterocles gutturalis (yellow-throated sandgrouse)
KEGG pathway pguu00360
Organism: Pterocles gutturalis (yellow-throated sandgrouse) (Eukaryotes > Animals > Birds > other Neoaves)
Projected from a reference pathway through KEGG orthologs, so not all of it need apply to this organism.
Class: Metabolism > Amino acid metabolism

## Reactions
Phenylpyruvate <=> L-Phenylalanine. L-Phenylalanine + 2-Oxoglutarate <=> Phenylpyruvate + L-Glutamate (R00694, EC 2.6.1.1, 2.6.1.5). Catalysed by tyrosine aminotransferase: TAT (104470633); aspartate aminotransferase, cytoplasmic: GOT1 (104468564); aspartate aminotransferase, mitochondrial: GOT2 (104458843).
Phenylpyruvate => 2-Hydroxyphenylacetate. Phenylpyruvate + Oxygen <=> 2-Hydroxyphenylacetate + CO2 (R01372, EC 1.13.11.27). Catalysed by 4-hydroxyphenylpyruvate dioxygenase: HPD (104468712).
Phenylacetaldehyde <=> Phenylacetic acid. Phenylacetaldehyde + NAD+ + H2O <=> Phenylacetic acid + NADH + H+ (R02536, EC 1.2.1.5). Catalysed by aldehyde dehydrogenase (NAD(P)+): 104468730.
Phenylacetaldehyde <=> Phenylacetic acid. Phenylacetaldehyde + NADP+ + H2O <=> Phenylacetic acid + NADPH + H+ (R02537, EC 1.2.1.5). Catalysed by aldehyde dehydrogenase (NAD(P)+): 104468730.
Phenylpyruvate <=> 2-Hydroxy-3-phenylpropenoate (R01378, EC 5.3.2.1). Catalysed by phenylpyruvate tautomerase: 104460580, 104470676.
L-Phenylalanine => Phenylpyruvate. L-Phenylalanine + H2O + Oxygen <=> Phenylpyruvate + Ammonia + Hydrogen peroxide (R00689, EC 1.4.3.2). Catalysed by L-amino-acid oxidase: IL4I1 (104463619), 104464838.
L-Phenylalanine => Phenethylamine. L-Phenylalanine <=> Phenethylamine + CO2 (R00699, EC 4.1.1.28). Catalysed by aromatic-L-amino-acid/L-tryptophan decarboxylase: DDC (104462816).
Phenethylamine <=> Phenylacetaldehyde. Phenethylamine + Oxygen + H2O <=> Phenylacetaldehyde + Ammonia + Hydrogen peroxide (R02613, EC 1.4.3.4). Catalysed by monoamine oxidase: 104461587, 104468544.
L-Phenylalanine => L-Tyrosine. Tetrahydrobiopterin + L-Phenylalanine + Oxygen <=> Dihydrobiopterin + L-Tyrosine + H2O (R01795, EC 1.14.16.1). Catalysed by phenylalanine-4-hydroxylase: PAH (104458716).

## Compounds on the reference map, across all species
Pyruvate; Acetyl-CoA; Succinate; L-Phenylalanine; L-Tyrosine; Acetaldehyde; Succinyl-CoA; Fumarate; Phenylpyruvate; trans-Cinnamate; Benzoyl-CoA; Phenylacetyl-CoA; 2-Hydroxy-2,4-pentadienoate; Phenylacetaldehyde; 4-Hydroxyphenylacetate; 3-(2-Hydroxyphenyl)propanoate; trans-2-Hydroxycinnamate; alpha-Oxo-benzeneacetic acid; 3-Oxoadipyl-CoA; D-Phenylalanine; 2-Phenylacetamide; 2-Hydroxy-3-phenylpropenoate; N-Acetyl-L-phenylalanine; 4-Hydroxy-2-oxopentanoate; 3-(2,3-Dihydroxyphenyl)propanoate; Phenylacetylglutamine; 2-Hydroxy-6-oxonona-2,4-diene-1,9-dioate; Phenethylamine; 3-Hydroxyphenylacetate; Phenylacetylglycine; Phenyllactate; Phenylpropanoate; 2-Hydroxyphenylacetate; Phenylethyl alcohol; 2,6-Dihydroxyphenylacetate; Phenylacetic acid; 3-(3-Hydroxyphenyl)propanoic acid; cis-3-(Carboxy-ethyl)-3,5-cyclo-hexadiene-1,2-diol; trans-3-Hydroxycinnamate; cis-3-(3-Carboxyethenyl)-3,5-cyclohexadiene-1,2-diol; trans-2,3-Dihydroxycinnamate; 2-Hydroxy-6-ketononatrienedioate; 5-Carboxy-2-pentenoyl-CoA; (3S)-3-Hydroxyadipyl-CoA; Phenylglyoxylyl-CoA; 3-Oxo-5,6-dehydrosuberyl-CoA; 3-Oxo-5,6-dehydrosuberyl-CoA semialdehyde; 2-Oxepin-2(3H)-ylideneacetyl-CoA; 2-(1,2-Epoxy-1,2-dihydrophenyl)acetyl-CoA

## Related pathways
Glycolysis / Gluconeogenesis; Citrate cycle (TCA cycle); Tyrosine metabolism; Phenylalanine, tyrosine and tryptophan biosynthesis
